Pathway: Thiamine metabolism - Nitrosopumilus sp. K4
KEGG pathway nip00730
Organism: Nitrosopumilus sp. K4 (Prokaryotes > Archaea > Nitrososphaerota > Nitrosopumilus)
Derived from the reference map by orthology, which does not show that the pathway is active here.
Class: Metabolism > Metabolism of cofactors and vitamins

Thiamine biosynthesis, archaea, AIR (+ NAD+) => TMP/TPP (module M00896, complete in this genome)
Step 1: Glycine + NAD+ => ADP-5-ethyl-4-methylthiazole-2-carboxylate. NAD+ + Glycine + Hydrogen sulfide <=> Nicotinamide + ADP-5-ethyl-4-methylthiazole-2-carboxylate + 3 H2O (R12026, EC 2.4.2.59). Catalysed by sulfide-dependent adenosine diphosphate thiazole synthase: NsoK4_05025.
Step 2: ADP-5-ethyl-4-methylthiazole-2-carboxylate => 2-(2-Carboxy-4-methylthiazol-5-yl)ethyl phosphate. Reaction R10711. No gene is listed for this step.
Step 3: New starting compound: Aminoimidazole ribotide => 4-Amino-2-methyl-5-(phosphooxymethyl)pyrimidine. Aminoimidazole ribotide + S-Adenosyl-L-methionine <=> 4-Amino-2-methyl-5-(phosphooxymethyl)pyrimidine + 5'-Deoxyadenosine + L-Methionine + Formate + CO (R03472, EC 4.1.99.17). Catalysed by phosphomethylpyrimidine synthase: thiC (NsoK4_05625).
Step 4: 4-Amino-2-methyl-5-(phosphooxymethyl)pyrimidine => 4-Amino-5-hydroxymethyl-2-methylpyrimidine diphosphate. ATP + 4-Amino-2-methyl-5-(phosphooxymethyl)pyrimidine <=> ADP + 4-Amino-5-hydroxymethyl-2-methylpyrimidine diphosphate (R04509, EC 2.7.4.7). Catalysed by hydroxymethylpyrimidine kinase / phosphomethylpyrimidine kinase / thiamine-phosphate diphosphorylase: thiD (NsoK4_05640).
Step 5: 4-Amino-5-hydroxymethyl-2-methylpyrimidine diphosphate + 2-(2-Carboxy-4-methylthiazol-5-yl)ethyl phosphate => Thiamin monophosphate. 4-Amino-5-hydroxymethyl-2-methylpyrimidine diphosphate + 2-(2-Carboxy-4-methylthiazol-5-yl)ethyl phosphate <=> Thiamin monophosphate + Diphosphate + CO2 (R10712, EC 2.5.1.3). Catalysed by hydroxymethylpyrimidine kinase / phosphomethylpyrimidine kinase / thiamine-phosphate diphosphorylase: thiD.
Step 6: Thiamin monophosphate => Thiamin diphosphate. ATP + Thiamin monophosphate <=> ADP + Thiamin diphosphate (R00617, EC 2.7.4.16). Catalysed by thiamine-monophosphate kinase: thiL (NsoK4_01045).

Thiamine salvage pathway, HMP/HET => TMP (module M00899, partly present)
Step 1: 5-(2-Hydroxyethyl)-4-methylthiazole => 4-Methyl-5-(2-phosphooxyethyl)thiazole. Reaction R04448. No gene is listed for this step.
Step 2: New starting compound: 4-Amino-5-hydroxymethyl-2-methylpyrimidine => 4-Amino-2-methyl-5-(phosphooxymethyl)pyrimidine. ATP + 4-Amino-5-hydroxymethyl-2-methylpyrimidine <=> ADP + 4-Amino-2-methyl-5-(phosphooxymethyl)pyrimidine (R03471, EC 2.7.1.49). Catalysed by hydroxymethylpyrimidine kinase / phosphomethylpyrimidine kinase / thiamine-phosphate diphosphorylase: thiD.
Step 3: 4-Amino-2-methyl-5-(phosphooxymethyl)pyrimidine => 4-Amino-5-hydroxymethyl-2-methylpyrimidine diphosphate. Reaction R04509 (thiD), as in step 4 of module M00896.
Step 4: 4-Amino-5-hydroxymethyl-2-methylpyrimidine diphosphate + 4-Methyl-5-(2-phosphooxyethyl)thiazole => Thiamin monophosphate. 4-Amino-5-hydroxymethyl-2-methylpyrimidine diphosphate + 4-Methyl-5-(2-phosphooxyethyl)thiazole <=> Diphosphate + Thiamin monophosphate (R03223, EC 2.5.1.3). Catalysed by hydroxymethylpyrimidine kinase / phosphomethylpyrimidine kinase / thiamine-phosphate diphosphorylase: thiD.

Further reactions
  Thiamin diphosphate => Thiamin triphosphate. Thiamin diphosphate + ADP <=> Thiamin triphosphate + AMP (R11319, EC 2.7.4.3). Catalysed by adenylate kinase: NsoK4_06535.
  [Enzyme]-cysteine + L-Cysteine => [Enzyme]-S-sulfanylcysteine. [Enzyme]-cysteine + L-Cysteine <=> [Enzyme]-S-sulfanylcysteine + L-Alanine (R07460, EC 2.8.1.7). Catalysed by cysteine desulfurase: NsoK4_07060.

Modules complete in this genome
  Thiamine biosynthesis, archaea, AIR (+ NAD+) => TMP/TPP (M00896)
